guanosine nucleotides degradation I

Organism: Oryza punctata
Source: OpunctataCyc enzyme list, placed on PMN pathways by enzyme name (computationally predicted pathway/genome database)

Steps:
1. GMP + H2O => guanosine + phosphate (EC 3.1.3.5; RXN-7609)
   no enzyme is linked to this step in the database
2. H+ + H2O + guanosine => ammonium + xanthosine (EC 3.5.4.15; GUANOSINE-DEAMINASE-RXN)
   no enzyme is linked to this step in the database
3. xanthosine + H2O => D-ribofuranose + xanthine (EC 3.2.2.1; RXN0-363)
   no enzyme is linked to this step in the database
4. xanthine + NAD+ + H2O <=> urate + NADH + H+ (EC 1.17.1.4; RXN0-901)
   enzyme: xanthine:NAD+ oxidoreductase, encoded by OPUNC03G20930

Genes (1): OPUNC03G20930

Identifier: PWY-6607
Pathway class: Guanosine Nucleotide Degradation
Part of: superpathway of guanosine nucleotides degradation (plants)
Evidence in the reference record: computational

Summary (from the reference record of this pathway):
General Background The distinction between nucleoside degradation and salvage is not always straight forward. A general rule is that degradation pathways start with the nucleotide forms and convert them to simpler forms, eventually leading to complete mineralization, while salvage pathways start with either the nucleoside or the free base form, and convert those to the nucleotide forms. Nucleotide recycling is achieved by a combination of both types - a nucleotide is partially degraded via a degradation pathway, but the products are shuttled into a salvage pathway rather then towrds complete mineralization. About This Pathway In most plants, purine nucleotides are completely degraded to CO2 and ammonia via the ureides S-allantoin and allantoate. This degradation proceeds via the intermediates xanthine and urate. The initial step of GMP degradation in this pathway is the conversion of GMP to guanosine, which is degraded to xanthine via xanthosine. A different route from guanosine to xanthine is described in pathway guanosine nucleotides degradation II. Studies in tea leaves and cultured Catharanthus roseus cells showed that guanosine deaminase activity was much higher than that of guanine deaminase, indicating that degradation of GMP via the pathway depicted here is likely to be the major route in this plant. However, the guanosine deaminase enzymatic activity has not been reported from other sources. Regardless of the exact steps leading to its formation, xanthine is converted to urate by xanthine dehydrogenase [PMID 14726515], and the latter is converted to S-allantoin as described in urate degradation to allantoin.
